Bacterial cellulose biosynthesis in Mesorhizobium hungaricum

Class: Glycan metabolism. Proteins placed by automatic annotation (unreviewed entries).

Member: cellulose synthase (UDP-forming) (EC 2.4.1.12). Genes: QV13_18700 (A0A1C2DIC2)
  [(1->4)-beta-D-glucosyl](n) + UDP-alpha-D-glucose = [(1->4)-beta-D-glucosyl](n+1) + UDP + H(+) [RHEA:19929]
Other members. Genes: QV13_18695 (A0A1C2DIE0)
